Cyanoamino acid metabolism - Polynucleobacter duraquae
KEGG pathway pdq00460
Organism: Polynucleobacter duraquae (Prokaryotes > Bacteria > Betaproteobacteria > Polynucleobacter)
Derived from the reference map by orthology, which does not show that the pathway is active here.
Class: Metabolism > Metabolism of other amino acids

## Reactions
  L-Asparagine => L-Aspartate. L-Asparagine + H2O <=> L-Aspartate + Ammonia (R00485, EC 3.5.1.1). Catalysed by L-asparaginase: CL55_00015040.
  3-Cyano-L-alanine => gamma-Glutamyl-beta-cyanoalanine. 3-Cyano-L-alanine + L-Glutamate <=> gamma-Glutamyl-beta-cyanoalanine + H2O (R03970, EC 2.3.2.2). Catalysed by gamma-glutamyltranspeptidase / glutathione hydrolase: CL55_00006800.
  3-Aminopropiononitrile => gamma-Glutamyl-beta-aminopropiononitrile. 3-Aminopropiononitrile + L-Glutamate <=> gamma-Glutamyl-beta-aminopropiononitrile + H2O (R03971, EC 2.3.2.2). Catalysed by gamma-glutamyltranspeptidase / glutathione hydrolase: CL55_00006800.
  Glycine <=> L-Serine. 5,10-Methylenetetrahydrofolate + Glycine + H2O <=> Tetrahydrofolate + L-Serine (R00945, EC 2.1.2.1). Catalysed by glycine hydroxymethyltransferase: CL55_00002890.
